N-acetylneuraminate metabolism in Planotetraspora phitsanulokensis

Class: Amino-sugar metabolism. Proteins placed by automatic annotation (unreviewed entries).

Member: N-acylneuraminate cytidylyltransferase (EC 2.7.7.43). Genes: Pph01_71620 (A0A8J3UB63)
  an N-acylneuraminate + CTP = a CMP-N-acyl-beta-neuraminate + diphosphate [RHEA:11344]
